IMP biosynthesis via de novo pathway in Streptomyces afghaniensis 772

Class: Purine metabolism. Proteins placed by automatic annotation (unreviewed entries).

Sub-pathway: IMP from 5-formamido-1-(5-phospho-D-ribosyl)imidazole-4-carboxamide
Step 1 of 1: IMP cyclohydrolase (EC 3.5.4.10); phosphoribosylaminoimidazolecarboxamide formyltransferase (EC 2.1.2.3). Genes: purH (STAFG_4448, S4MP77)
  IMP + H2O = 5-formamido-1-(5-phospho-D-ribosyl)imidazole-4-carboxamide [RHEA:18445]
  (6R)-10-formyltetrahydrofolate + 5-amino-1-(5-phospho-beta-D-ribosyl)imidazole-4-carboxamide = 5-formamido-1-(5-phospho-D-ribosyl)imidazole-4-carboxamide + (6S)-5,6,7,8-tetrahydrofolate [RHEA:22192]

Sub-pathway: N(1)-(5-phospho-D-ribosyl)glycinamide from 5-phospho-alpha-D-ribose 1-diphosphate
Step 1 of 2: amidophosphoribosyltransferase (EC 2.4.2.14). Genes: purF (STAFG_8380, S4M5Q8)
  5-phospho-beta-D-ribosylamine + L-glutamate + diphosphate = 5-phospho-alpha-D-ribose 1-diphosphate + L-glutamine + H2O [RHEA:14905]
Step 2 of 2: phosphoribosylamine--glycine ligase (EC 6.3.4.13). Genes: purD (STAFG_6115, S4MJQ8)
  5-phospho-beta-D-ribosylamine + glycine + ATP = N(1)-(5-phospho-beta-D-ribosyl)glycinamide + ADP + phosphate + H(+) [RHEA:17453]

Sub-pathway: N(2)-formyl-N(1)-(5-phospho-D-ribosyl)glycinamide from N(1)-(5-phospho-D-ribosyl)glycinamide (10-formyl THF route)
Step 1 of 1: phosphoribosylglycinamide formyltransferase 1 (EC 2.1.2.2). Genes: purN (STAFG_4449, S4MXE5)
  N(1)-(5-phospho-beta-D-ribosyl)glycinamide + (6R)-10-formyltetrahydrofolate = N(2)-formyl-N(1)-(5-phospho-beta-D-ribosyl)glycinamide + (6S)-5,6,7,8-tetrahydrofolate + H(+) [RHEA:15053]

Sub-pathway: 5-amino-1-(5-phospho-D-ribosyl)imidazole from N(2)-formyl-N(1)-(5-phospho-D-ribosyl)glycinamide
Step 1 of 2: phosphoribosylformylglycinamidine synthase (EC 6.3.5.3). Genes: purL (STAFG_8385, S4M5R4), purS (STAFG_8387, S4MG85), purS (STAFG_6124, S4MMP6), purS (STAFG_0191, S4MT69)
  N(2)-formyl-N(1)-(5-phospho-beta-D-ribosyl)glycinamide + L-glutamine + ATP + H2O = 2-formamido-N(1)-(5-O-phospho-beta-D-ribosyl)acetamidine + L-glutamate + ADP + phosphate + H(+) [RHEA:17129]
Step 1 of 2: phosphoribosylformylglycinamidine synthase (EC 6.3.5.3); glutaminase (EC 3.5.1.2). Genes: purQ (STAFG_8386, S4N9V2)
  N(2)-formyl-N(1)-(5-phospho-beta-D-ribosyl)glycinamide + L-glutamine + ATP + H2O = 2-formamido-N(1)-(5-O-phospho-beta-D-ribosyl)acetamidine + L-glutamate + ADP + phosphate + H(+) [RHEA:17129]
  L-glutamine + H2O = L-glutamate + NH4(+) [RHEA:15889]
Step 2 of 2: phosphoribosylformylglycinamidine cyclo-ligase (EC 6.3.3.1). Genes: purM (STAFG_8379, S4MM75)
  2-formamido-N(1)-(5-O-phospho-beta-D-ribosyl)acetamidine + ATP = 5-amino-1-(5-phospho-beta-D-ribosyl)imidazole + ADP + phosphate + H(+) [RHEA:23032]

Sub-pathway: 5-amino-1-(5-phospho-D-ribosyl)imidazole-4-carboxylate from 5-amino-1-(5-phospho-D-ribosyl)imidazole (N5-CAIR route)
Step 1 of 2: 5-(carboxyamino)imidazole ribonucleotide synthase (EC 6.3.4.18). Genes: purK (STAFG_5324, S4MDJ6)
  5-amino-1-(5-phospho-beta-D-ribosyl)imidazole + hydrogencarbonate + ATP = 5-carboxyamino-1-(5-phospho-D-ribosyl)imidazole + ADP + phosphate + 2 H(+) [RHEA:19317]
Step 2 of 2: 5-(carboxyamino)imidazole ribonucleotide mutase (EC 5.4.99.18). Genes: purE (STAFG_5323, S4MV53)
  5-carboxyamino-1-(5-phospho-D-ribosyl)imidazole + H(+) = 5-amino-1-(5-phospho-D-ribosyl)imidazole-4-carboxylate [RHEA:13193]

Sub-pathway: 5-amino-1-(5-phospho-D-ribosyl)imidazole-4-carboxamide from 5-amino-1-(5-phospho-D-ribosyl)imidazole-4-carboxylate
Step 1 of 2: phosphoribosylaminoimidazolesuccinocarboxamide synthase (EC 6.3.2.6). Genes: purC (STAFG_6118, S4NEM3)
  5-amino-1-(5-phospho-D-ribosyl)imidazole-4-carboxylate + L-aspartate + ATP = (2S)-2-[5-amino-1-(5-phospho-beta-D-ribosyl)imidazole-4-carboxamido]succinate + ADP + phosphate + 2 H(+) [RHEA:22628]
Step 2 of 2: adenylosuccinate lyase (EC 4.3.2.2). Genes: STAFG_1752 (S4N2D5)
  N(6)-(1,2-dicarboxyethyl)-AMP = fumarate + AMP [RHEA:16853]
  (2S)-2-[5-amino-1-(5-phospho-beta-D-ribosyl)imidazole-4-carboxamido]succinate = 5-amino-1-(5-phospho-beta-D-ribosyl)imidazole-4-carboxamide + fumarate [RHEA:23920]

Sub-pathway: formate from 10-formyl-5,6,7,8-tetrahydrofolate
Step 1 of 1: formyltetrahydrofolate deformylase (EC 3.5.1.10). Genes: purU (STAFG_3240, S4N092), purU (STAFG_7614, S4NB93)
  (6R)-10-formyltetrahydrofolate + H2O = (6S)-5,6,7,8-tetrahydrofolate + formate + H(+) [RHEA:19833]
